Lysine degradation in Ogataea polymorpha
Subsystem of MERGEMODELS (hanpo-GEM), a genome-scale metabolic model of Ogataea polymorpha. It holds 15 reactions and 13 genes.

1. acetyl-CoA C-acetyltransferase, EC 2.3.1.9
   2 acetyl-CoA <-> acetoacetyl-CoA + CoA  (cytoplasm)
   Genes: Hanpo2_16634
   Note: Included by getModelFromHomology

2. acetyl-CoA C-acetyltransferase, EC 2.3.1.9
   2 acetyl-CoA <-> acetoacetyl-CoA + CoA  (mitochondrion)
   Genes: Hanpo2_16634
   Note: Included by getModelFromHomology

3. aldehyde dehydrogenase (acetylaldehyde, NAD), EC 1.2.1.5
   acetaldehyde + H2O + NAD -> acetate + 2 H+ + NADH  (mitochondrion)
   Genes: Hanpo2_16764 or Hanpo2_50694 or Hanpo2_92047 or Hanpo2_92307 or Hanpo2_94101
   Note: Included by getModelFromHomology

4. aldehyde dehydrogenase (acetylaldehyde, NADP), EC 1.2.1.5
   acetaldehyde + H2O + NADP(+) -> acetate + 2 H+ + NADPH  (mitochondrion)
   Genes: Hanpo2_16609 or Hanpo2_16656 or Hanpo2_16764 or Hanpo2_50694 or Hanpo2_92047 or Hanpo2_92307 or Hanpo2_94101 or Hanpo2_16764 or Hanpo2_50694 or Hanpo2_92047 or Hanpo2_92307 or Hanpo2_94101
   Note: Included by getModelFromHomology

5. aldehyde dehydrogenase (indole-3-acetaldehyde, NAD), EC 1.2.1.5
   H2O + indol-3-ylacetaldehyde + NAD -> 2 H+ + indole-3-acetate + NADH  (mitochondrion)
   Genes: Hanpo2_16764 or Hanpo2_50694 or Hanpo2_92047 or Hanpo2_92307 or Hanpo2_94101
   Note: Included by getModelFromHomology

6. aldehyde dehydrogenase (indole-3-acetaldehyde, NADP), EC 1.2.1.5
   H2O + indol-3-ylacetaldehyde + NADP(+) -> 2 H+ + indole-3-acetate + NADPH  (mitochondrion)
   Genes: Hanpo2_16609 or Hanpo2_16656 or Hanpo2_16764 or Hanpo2_50694 or Hanpo2_92047 or Hanpo2_92307 or Hanpo2_94101 or Hanpo2_16764 or Hanpo2_50694 or Hanpo2_92047 or Hanpo2_92307 or Hanpo2_94101
   Note: Included by getModelFromHomology

7. Aminobutyraldehyde dehydrogenase, EC 1.2.1.5
   4-aminobutanal + H2O + NAD -> gamma-aminobutyrate + 2 H+ + NADH  (mitochondrion)
   Genes: Hanpo2_16764 or Hanpo2_50694 or Hanpo2_92047 or Hanpo2_92307 or Hanpo2_94101
   Note: Included by getModelFromHomology

8. saccharopine dehydrogenase (NADP, L-glutamate forming), EC 1.5.1.10
   H+ + L-allysine + L-glutamate + NADPH -> H2O + L-saccharopine + NADP(+)  (cytoplasm)
   Genes: Hanpo2_77849
   Note: Included by getModelFromHomology

9. saccharopine dehydrogenase (NAD, L-lysine forming), EC 1.5.1.7
   H2O + L-saccharopine + NAD -> 2-oxoglutarate + H+ + L-lysine + NADH  (cytoplasm)
   Genes: Hanpo2_103592
   Note: Included by getModelFromHomology

10. aldehyde dehydrogenase (acetaldehyde, NADP), EC 1.2.1.4
   acetaldehyde + H2O + NADP(+) -> acetate + 2 H+ + NADPH  (cytoplasm)
   Genes: Hanpo2_16609 or Hanpo2_16764 or Hanpo2_50694 or Hanpo2_92047 or Hanpo2_92307 or Hanpo2_94101
   Note: Included by getModelFromHomology

11. aldehyde dehydrogenase (indole-3-acetaldehyde, NADP), EC 1.2.1.4
   H2O + indol-3-ylacetaldehyde + NADP(+) -> 2 H+ + indole-3-acetate + NADPH  (cytoplasm)
   Genes: Hanpo2_16609 or Hanpo2_16764 or Hanpo2_50694 or Hanpo2_92047 or Hanpo2_92307 or Hanpo2_94101
   Note: Included by getModelFromHomology

12. succinate-semialdehyde dehydrogenase (NADP), EC 1.2.1.16
   H2O + NADP(+) + succinic semialdehyde -> 2 H+ + NADPH + succinate  (cytoplasm)
   Genes: Hanpo2_16609 or Hanpo2_16656 or Hanpo2_16764
   Note: Included by getModelFromHomology

13. glycine-cleavage complex (lipoamide), EC 1.2.4.2, 1.4.4.2, 1.8.1.4, 2.1.2.10, 2.3.1.61
   dihydrolipoamide + NAD -> H+ + lipoamide + NADH  (mitochondrion)
   Genes: Hanpo2_17478 and Hanpo2_91309 and Hanpo2_17421
   Note: Included by getModelFromHomology

14. oxoglutarate dehydrogenase (lipoamide), EC 1.2.4.2, 1.8.1.4, 2.3.1.61
   2-oxoglutarate + H+ + lipoamide -> CO2 + S(8)-succinyldihydrolipoamide  (mitochondrion)
   Genes: Hanpo2_17478 and Hanpo2_91309 and Hanpo2_17421
   Note: Included by getModelFromHomology

15. oxoglutarate dehydrogenase (dihydrolipoamide S-succinyltransferase), EC 1.2.4.2, 1.8.1.4, 2.3.1.61
   CoA + S(8)-succinyldihydrolipoamide -> dihydrolipoamide + succinyl-CoA  (mitochondrion)
   Genes: Hanpo2_17478 and Hanpo2_91309 and Hanpo2_17421
   Note: Included by getModelFromHomology